# Predicted complex RBAK-ZNF445-ZNF707-ZNF92
Organism: Homo sapiens
Complex Portal accession: CPX-21437

Components:
ZNF445 (Zinc finger protein 445, UniProt P59923)
ZNF92 (Zinc finger protein 92, UniProt Q03936)
ZNF707 (Zinc finger protein 707, UniProt Q96C28)
RBAK (RB-associated KRAB zinc finger protein, UniProt Q9NYW8)

hu.MAP: huMAP3_04219.1
Evidence: machine learning method evidence used in automatic assertion (ECO:0008004)